Thiamine diphosphate biosynthesis in Bartonella birtlesii LL-WM9

Class: Cofactor biosynthesis. Proteins placed by automatic annotation (unreviewed entries).

Sub-pathway: thiamine phosphate from 4-amino-2-methyl-5-diphosphomethylpyrimidine and 4-methyl-5-(2-phosphoethyl)-thiazole
Step 1 of 1: thiamine phosphate synthase (EC 2.5.1.3). Genes: ME7_00310 (J0Q6P7)
  2-(2-carboxy-4-methylthiazol-5-yl)ethyl phosphate + 4-amino-2-methyl-5-(diphosphooxymethyl)pyrimidine + 2 H(+) = thiamine phosphate + CO2 + diphosphate [RHEA:47848]
  4-methyl-5-(2-phosphooxyethyl)-thiazole + 4-amino-2-methyl-5-(diphosphooxymethyl)pyrimidine + H(+) = thiamine phosphate + diphosphate [RHEA:22328]
  2-[(2R,5Z)-2-carboxy-4-methylthiazol-5(2H)-ylidene]ethyl phosphate + 4-amino-2-methyl-5-(diphosphooxymethyl)pyrimidine + 2 H(+) = thiamine phosphate + CO2 + diphosphate [RHEA:47844]

Not placed at a step:
Member: phosphomethylpyrimidine synthase (EC 4.1.99.17). Genes: thiC (ME7_00314, J0YTU9)
  5-amino-1-(5-phospho-beta-D-ribosyl)imidazole + S-adenosyl-L-methionine = 4-amino-2-methyl-5-(phosphooxymethyl)pyrimidine + CO + 5'-deoxyadenosine + formate + L-methionine + 3 H(+) [RHEA:24840]
Member: thiazole synthase (EC 2.8.1.10). Genes: thiG (ME7_00311, J1J3R7)
  [ThiS sulfur-carrier protein]-C-terminal-Gly-aminoethanethioate + 2-iminoacetate + 1-deoxy-D-xylulose 5-phosphate = [ThiS sulfur-carrier protein]-C-terminal Gly-Gly + 2-[(2R,5Z)-2-carboxy-4-methylthiazol-5(2H)-ylidene]ethyl phosphate + 2 H2O + H(+) [RHEA:26297]
Other members. Genes: ME7_00309 (J0YTU5), ME7_01376 (J1IV10)
